Glycosylphosphatidylinositol-anchor biosynthesis in Streptomyces cinnamoneus

Class: Glycolipid biosynthesis. Proteins placed by automatic annotation (unreviewed entries).

Other members. Genes: BLA24_29115 (A0A2G1XB14), BLA24_19260 (A0A2G1XF07), BLA24_00135 (A0A2G1XHT8)
